Organism: Sphingobium wenxiniae LL03. Proteins placed by automatic annotation (unreviewed entries).

Sub-pathway: N(2)-acetyl-L-ornithine from L-glutamate
Step 1 of 4: amino-acid N-acetyltransferase (EC 2.3.1.1); glutamate N-acetyltransferase (EC 2.3.1.35). Genes: argJ (L485_20305, T0HJ42)
  L-glutamate + acetyl-CoA = N-acetyl-L-glutamate + CoA + H(+) [RHEA:24292]
  N(2)-acetyl-L-ornithine + L-glutamate = N-acetyl-L-glutamate + L-ornithine [RHEA:15349]
Step 2 of 4: acetylglutamate kinase (EC 2.7.2.8). Genes: argB (L485_16080, T0GG89)
  N-acetyl-L-glutamate + ATP = N-acetyl-L-glutamyl 5-phosphate + ADP [RHEA:14629]
Step 3 of 4: N-acetyl-gamma-glutamyl-phosphate reductase (EC 1.2.1.38). Genes: argC (L485_01415, T0I3W3)
  N-acetyl-L-glutamate 5-semialdehyde + phosphate + NADP(+) = N-acetyl-L-glutamyl 5-phosphate + NADPH + H(+) [RHEA:21588]
Step 4 of 4: acetylornithine transaminase (EC 2.6.1.11). Genes: argD (L485_08375, T0GFH3)
  N(2)-acetyl-L-ornithine + 2-oxoglutarate = N-acetyl-L-glutamate 5-semialdehyde + L-glutamate [RHEA:18049]

Sub-pathway: carbamoyl phosphate from bicarbonate
Step 1 of 1: carbamoyl-phosphate synthase (glutamine-hydrolyzing) (EC 6.3.5.5). Genes: carA (L485_04495, T0I3W8)
  hydrogencarbonate + L-glutamine + 2 ATP + H2O = carbamoyl phosphate + L-glutamate + 2 ADP + phosphate + 2 H(+) [RHEA:18633]
  L-glutamine + H2O = L-glutamate + NH4(+) [RHEA:15889]
Step 1 of 1: carbamoyl-phosphate synthase (glutamine-hydrolyzing) (EC 6.3.5.5); carbamoyl-phosphate synthase (ammonia) (EC 6.3.4.16). Genes: carB (L485_04505, T0GKM2)
  hydrogencarbonate + L-glutamine + 2 ATP + H2O = carbamoyl phosphate + L-glutamate + 2 ADP + phosphate + 2 H(+) [RHEA:18633]
  hydrogencarbonate + NH4(+) + 2 ATP = carbamoyl phosphate + 2 ADP + phosphate + 2 H(+) [RHEA:18029]

Sub-pathway: L-arginine from L-ornithine and carbamoyl phosphate
Step 2 of 3: argininosuccinate synthase (EC 6.3.4.5). Genes: argG (L485_08140, T0HY52)
  L-citrulline + L-aspartate + ATP = 2-(N(omega)-L-arginino)succinate + AMP + diphosphate + H(+) [RHEA:10932]
Step 3 of 3: argininosuccinate lyase (EC 4.3.2.1). Genes: argH (L485_15975, T0GEE8)
  2-(N(omega)-L-arginino)succinate = fumarate + L-arginine [RHEA:24020]

Pathway: L-arginine biosynthesis (amino-acid biosynthesis) in Sphingobium wenxiniae LL03.
